RNA processing > pre-mRNA splicing > spliceosome-associated non-snRNP MOS4-associated complex (MAC) > recruitment to spliceosome > arginine methyltransferase (PRMT5/CAU1)
Utricularia gibba, MapMan bin assignment (PLAZA 5.0)

Identifier: 16.2.5.3.1
Parent bin: RNA processing > pre-mRNA splicing > spliceosome-associated non-snRNP MOS4-associated complex (MAC) > recruitment to spliceosome

Genes assigned to this bin (1):
- unitig_0.g2194
